inosine-5'-phosphate biosynthesis II

Organism: Brassica rapa FPsc
Source: Brapa_fpscCyc enzyme list, placed on PMN pathways by enzyme name (computationally predicted pathway/genome database)

Identifier: PWY-6124
Synonyms: IMP biosynthesis II
Pathway class: Inosine-5'-phosphate Biosynthesis
Part of: superpathway of purine nucleotides de novo biosynthesis I
Linked pathways: 5-amino-1-(5-phospho-β-D-ribosyl)imidazole -> 5-Aminoimidazole Ribonucleotide Biosynthesis
Evidence in the reference record: computational

Summary (from the reference record of this pathway):
Summary from MetaCyc: De novo biosynthesis of purines starts with the synthesis of IMP, which can be converted to all other purines. In the bacterium Escherichia coli IMP is synthesized from 5-amino-1-(5-phospho-β-D-ribosyl)imidazole in 6 steps (see inosine-5'-phosphate biosynthesis I). In eukaryotes the pathway consists of only 5 steps. The difference is in the first two steps, which are replaced in eukaryotes with a single reaction. The first 3 steps of this pathway are catalyzed in the yeast Saccharomyces cerevisiae by individual enzymes, while the last two steps are catalyzed by a single multifunctional enzyme|. Saccharomyces cerevisiae possesses two isozymes of the multifunctional enzyme, encoded by the ADE16 and ADE17 genes. While these isozymes are indistinguishable with respect to activity, cellular location and subunit structure, they do differ in expression levels, and Ade17 is the major isozyme, accounting for approximately 90% activity[PMID 10877846, 9143321].

Reaction steps:
1. 5-amino-1-(5-phospho-β-D-ribosyl)imidazole + CO2 <=> 2 H+ + 5-amino-1-(5-phospho-D-ribosyl)imidazole-4-carboxylate (EC 4.1.1.21; AIRCARBOXY-RXN)
   enzyme: phosphoribosylaminoimidazole carboxylase, encoded by Brara.D02295, Brara.C01894
2. ATP + 5-amino-1-(5-phospho-D-ribosyl)imidazole-4-carboxylate + L-aspartate => H+ + ADP + phosphate + 5'-phosphoribosyl-4-(N-succinocarboxamide)-5-aminoimidazole (EC 6.3.2.6; SAICARSYN-RXN)
   enzyme: phosphoribosylaminoimidazole-succinocarboxamide synthase, encoded by Brara.C03814, Brara.A02789
3. 5'-phosphoribosyl-4-(N-succinocarboxamide)-5-aminoimidazole => fumarate + 5-amino-1-(5-phospho-D-ribosyl)imidazole-4-carboxamide (EC 4.3.2.2; AICARSYN-RXN)
   enzyme: 5'-phosphoribosyl-4-(N-succinocarboxamide)-5-aminoimidazole lyase, encoded by Brara.H00954, Brara.K00443, Brara.A00944
4. an N10-formyltetrahydrofolate + 5-amino-1-(5-phospho-D-ribosyl)imidazole-4-carboxamide => a tetrahydrofolate + 5-formamido-1-(5-phospho-D-ribosyl)-imidazole-4-carboxamide (EC 2.1.2.3; AICARTRANSFORM-RXN)
   enzyme: AICAR transformylase, encoded by Brara.E00929
5. 5-formamido-1-(5-phospho-D-ribosyl)-imidazole-4-carboxamide => IMP + H2O (EC 3.5.4.10; IMPCYCLOHYDROLASE-RXN)
   enzyme: IMP cyclohydrolase, encoded by Brara.E00929

Genes (8): Brara.D02295, Brara.C01894, Brara.C03814, Brara.A02789, Brara.H00954, Brara.K00443, Brara.A00944, Brara.E00929
